A KEGG organism pathway
Organism: Sulfitobacter indolifex (Prokaryotes > Bacteria > Alphaproteobacteria > Sulfitobacter)
Derived from the reference map by orthology, which does not show that the pathway is active here.

## Genes
- mutS (DSM14862_00067): DNA mismatch repair protein MutS [K03555]
- mutL (DSM14862_00448): DNA mismatch repair protein MutL [K03572]
- uvrD_1 (DSM14862_01084): DNA helicase II [K03657; EC 5.6.2.4]
- xseA (DSM14862_01046): Exodeoxyribonuclease 7 large subunit [K03601; EC 3.1.11.6]
- xseB (DSM14862_00255): Exodeoxyribonuclease 7 small subunit [K03602; EC 3.1.11.6]
- recJ (DSM14862_01028): Single-stranded-DNA-specific exonuclease RecJ [K07462; EC 3.1.-.-]
- ssb (DSM14862_01326): Single-stranded DNA-binding protein [K03111]
- dnaE1 (DSM14862_02784): DNA polymerase III subunit alpha [K02337; EC 2.7.7.7]
- dnaN (DSM14862_00002): Beta sliding clamp [K02338; EC 2.7.7.7]
- dnaX_2 (DSM14862_03019): DNA polymerase III subunit tau [K02343; EC 2.7.7.7]
- DSM14862_00395: hypothetical protein [K02340; EC 2.7.7.7]
- dnaX_1 (DSM14862_01986): DNA polymerase III subunit tau [K02341; EC 2.7.7.7]
- dnaQ (DSM14862_00083): DNA polymerase III subunit epsilon [K02342; EC 2.7.7.7]
- DSM14862_01617: hypothetical protein [K02339; EC 2.7.7.7]
- ligA (DSM14862_01351): DNA ligase [K01972; EC 6.5.1.2]

Name of this pathway: Mismatch repair - Sulfitobacter indolifex
KEGG pathway sinl03430
Class: Genetic Information Processing > Replication and repair
